RNA biosynthesis > transcriptional regulation > MYB  transcription factor superfamily > transcription factor (MYB)
Olea europaea, MapMan bin assignment (PLAZA 5.0)

Identifier: 15.5.2.1
Parent bin: RNA biosynthesis > transcriptional regulation > MYB  transcription factor superfamily

Genes assigned to this bin (203):
Oeu000049.2 Oeu000106.1 Oeu000925.1 Oeu001478.1 Oeu001863.1 Oeu002214.1 Oeu002410.1 Oeu002540.1 Oeu002541.1 Oeu003325.1 Oeu004518.1 Oeu004739.1 Oeu004741.1 Oeu005024.3 Oeu006157.1 Oeu006574.1 Oeu006586.1 Oeu006680.1 Oeu007516.1 Oeu007545.1 Oeu007546.1 Oeu007560.1 Oeu007561.1 Oeu007793.1 Oeu008284.1
Oeu008456.1 Oeu008491.1 Oeu008492.1 Oeu008544.1 Oeu009007.1 Oeu009563.1 Oeu009847.1 Oeu009996.1 Oeu010224.1 Oeu010401.1 Oeu010863.1 Oeu011110.1 Oeu011501.1 Oeu011791.1 Oeu011871.1 Oeu011874.1 Oeu011875.1 Oeu012188.1 Oeu012968.1 Oeu012999.1 Oeu013164.1 Oeu013349.1 Oeu013538.1 Oeu013555.1 Oeu013751.1
Oeu014014.1 Oeu014016.1 Oeu014221.1 Oeu014617.2 Oeu016131.1 Oeu016399.1 Oeu016471.1 Oeu018479.1 Oeu018587.1 Oeu019110.1 Oeu019146.1 Oeu019690.1 Oeu019709.1 Oeu020086.1 Oeu020087.1 Oeu020140.1 Oeu020219.1 Oeu020322.1 Oeu020672.1 Oeu021063.1 Oeu021065.1 Oeu021381.1 Oeu021583.1 Oeu022207.1 Oeu022229.1
Oeu022410.1 Oeu022587.1 Oeu022588.1 Oeu022722.2 Oeu022767.1 Oeu023535.1 Oeu024053.1 Oeu024062.1 Oeu024226.1 Oeu024227.1 Oeu024249.1 Oeu025006.1 Oeu025132.1 Oeu025250.1 Oeu026656.1 Oeu027294.1 Oeu027414.1 Oeu027565.1 Oeu027722.1 Oeu027966.1 Oeu028268.1 Oeu028885.1 Oeu029080.1 Oeu029715.1 Oeu030310.1
Oeu030694.1 Oeu030696.1 Oeu030699.1 Oeu030815.1 Oeu031627.1 Oeu032241.1 Oeu032318.1 Oeu032668.1 Oeu032941.1 Oeu032947.1 Oeu033723.1 Oeu034228.1 Oeu034385.1 Oeu034966.1 Oeu035938.1 Oeu035998.1 Oeu036013.1 Oeu036521.3 Oeu036660.1 Oeu038054.1 Oeu038087.1 Oeu038206.1 Oeu038409.1 Oeu038536.1 Oeu039268.1
Oeu040292.1 Oeu040835.1 Oeu041022.2 Oeu041037.1 Oeu041383.1 Oeu041488.1 Oeu041901.1 Oeu041966.1 Oeu042019.1 Oeu042708.2 Oeu043037.1 Oeu043041.1 Oeu043416.1 Oeu043663.1 Oeu044092.1 Oeu044213.1 Oeu044380.2 Oeu045418.2 Oeu045994.1 Oeu046917.1 Oeu047011.1 Oeu047574.1 Oeu048032.1 Oeu048430.1 Oeu049246.1
Oeu049281.1 Oeu049847.1 Oeu049875.1 Oeu049876.1 Oeu050214.1 Oeu050439.1 Oeu050989.1 Oeu050990.1 Oeu050994.1 Oeu051333.1 Oeu051346.1 Oeu051444.1 Oeu051502.1 Oeu051901.1 Oeu052555.1 Oeu052556.1 Oeu052559.1 Oeu052769.1 Oeu052994.1 Oeu053134.1 Oeu053661.1 Oeu053685.1 Oeu054779.1 Oeu054856.1 Oeu054858.1
Oeu054863.2 Oeu055013.1 Oeu055103.1 Oeu055269.1 Oeu055969.1 Oeu056249.1 Oeu056614.1 Oeu057343.1 Oeu057725.1 Oeu058618.1 Oeu058691.2 Oeu058728.1 Oeu059148.1 Oeu059182.1 Oeu059382.1 Oeu059499.1 Oeu060133.1 Oeu060967.1 Oeu061644.1 Oeu061910.1 Oeu062110.1 Oeu062174.1 Oeu062722.1 Oeu062931.1 Oeu063174.1
Oeu063190.1 Oeu063414.1 Oeu064165.1
